A KEGG organism pathway
Organism: Thermococcus aciditolerans (Prokaryotes > Archaea > Methanobacteriota > Thermococcus)
Genes are placed on KEGG's reference pathway by orthology. The organism may not use every step.

[Reactions]
* L-Methionine => S-Adenosyl-L-methionine. Orthophosphate + Diphosphate + S-Adenosyl-L-methionine <=> ATP + L-Methionine + H2O (R00177, EC 2.5.1.6). Catalysed by S-adenosylmethionine synthetase: FPV09_03195.
* cis-beta-D-Glucosyl-2-hydroxycinnamate => cis-2-Hydroxycinnamate. cis-beta-D-Glucosyl-2-hydroxycinnamate + H2O <=> cis-2-Hydroxycinnamate + D-Glucose (R04998, EC 3.2.1.21). Catalysed by beta-glucosidase: FPV09_10735.

Name of this pathway: Biosynthesis of various plant secondary metabolites - Thermococcus aciditolerans
KEGG pathway them00999
Class: Metabolism > Biosynthesis of other secondary metabolites
